Fatty acid biosynthesis in Cryobacterium gelidum

Class: Lipid metabolism. Proteins placed by automatic annotation (unreviewed entries).

Member: beta-ketoacyl-[acyl-carrier-protein] synthase III (EC 2.3.1.180). Genes: fabH (E3T50_03340, A0A4R9B0J9)
  malonyl-[ACP] + acetyl-CoA + H(+) = 3-oxobutanoyl-[ACP] + CO2 + CoA [RHEA:12080]
Member: beta-ketoacyl-[acyl-carrier-protein] synthase I (EC 2.3.1.41); beta-ketoacyl-[acyl-carrier-protein] synthase II (EC 2.3.1.179). Genes: E3T50_03350 (A0A4R9AZ72)
  a fatty acyl-[ACP] + malonyl-[ACP] + H(+) = a 3-oxoacyl-[ACP] + holo-[ACP] + CO2 [RHEA:22836]
  (9Z)-hexadecenoyl-[ACP] + malonyl-[ACP] + H(+) = 3-oxo-(11Z)-octadecenoyl-[ACP] + holo-[ACP] + CO2 [RHEA:55040]
Other members. Genes: accB (E3T50_13305, A0A4R9ARH6), acpP (E3T50_03345, A0A4R9AYX6), E3T50_01450 (A0A4R9B027)
